Organism: Digitaria exilis. Proteins placed by automatic annotation (unreviewed entries).

Member: diacylglycerol O-acyltransferase (EC 2.3.1.20). Genes: HU200_027978 (A0A835BTB3)
  an acyl-CoA + a 1,2-diacyl-sn-glycerol = a triacyl-sn-glycerol + CoA [RHEA:10868]
Member: diacylglycerol O-acyltransferase (EC 2.3.1.20); long-chain-alcohol O-fatty-acyltransferase (EC 2.3.1.75). Genes: HU200_026536 (A0A835BXX8), HU200_055159 (A0A835E1Y6), HU200_047182 (A0A835E8V9), HU200_027975 (A0A835EW08), HU200_019113 (A0A835F2T7), HU200_014167 (A0A835FBY1), HU200_007710 (A0A835FP07), HU200_007712 (A0A835FQ59), HU200_016361 (A0A835KH75), HU200_016364 (A0A835KKY5)
  an acyl-CoA + a 1,2-diacyl-sn-glycerol = a triacyl-sn-glycerol + CoA [RHEA:10868]
  a long chain fatty alcohol + a fatty acyl-CoA = a long-chain alcohol wax ester + CoA [RHEA:38443]
Other members. Genes: HU200_064880 (A0A835A126), HU200_063021 (A0A835A5Y0), HU200_020690 (A0A835F0V5), HU200_019452 (A0A835F396)

Pathway: triacylglycerol biosynthesis (glycerolipid metabolism) in Digitaria exilis.
